DTTP biosynthesis in Glacieibacterium arshaanense

Class: Pyrimidine metabolism. Proteins placed by automatic annotation (unreviewed entries).

Member: thymidylate synthase (EC 2.1.1.45). Genes: thyA (EUV02_07435, A0A4Y9ELX4)
  dUMP + (6R)-5,10-methylene-5,6,7,8-tetrahydrofolate = 7,8-dihydrofolate + dTMP [RHEA:12104]
